Peptidoglycan recycling in Parahaliea maris

Class: Cell wall biogenesis. Proteins placed by automatic annotation (unreviewed entries).

Member: anhydro-N-acetylmuramic acid kinase (EC 2.7.1.170). Genes: anmK (FV139_20635, A0A5C8ZL86)
  1,6-anhydro-N-acetyl-beta-muramate + ATP + H2O = N-acetyl-D-muramate 6-phosphate + ADP + H(+) [RHEA:24952]
Member: UDP-N-acetylmuramate L-alanyl-gamma-D-glutamyl-meso-2,6-diaminoheptanedioate ligase (EC 6.3.2.45). Genes: mpl (FV139_02795, A0A5C9A662)
  UDP-N-acetyl-alpha-D-muramate + L-alanyl-gamma-D-glutamyl-meso-2,6-diaminopimelate + ATP = UDP-N-acetyl-alpha-D-muramoyl-L-alanyl-gamma-D-glutamyl-meso-2,6-diaminopimelate + ADP + phosphate + H(+) [RHEA:29563]
